# Oxidative phosphorylation - Cellulomonas fimi
KEGG pathway cfi00190
Organism: Cellulomonas fimi (Prokaryotes > Bacteria > Actinomycetota > Cellulomonas)
Genes are placed on KEGG's reference pathway by orthology. The organism may not use every step.
Class: Metabolism > Energy metabolism

Reactions:
Ubiquinone + NADH + H+ => Ubiquinol + NAD+. Ubiquinone + NADH + H+ + 4 H+ <=> Ubiquinol + NAD+ + 4 H+ (R11945, EC 7.1.1.2). Catalysed by NADH-quinone oxidoreductase subunit A: Celf_0933; NADH-quinone oxidoreductase subunit B: Celf_0934; NADH-quinone oxidoreductase subunit C: Celf_0935.

Modules complete in this genome:
NADH:quinone oxidoreductase, prokaryotes (M00144)
Succinate dehydrogenase, prokaryotes (M00149)
Cytochrome bc1 complex respiratory unit (M00151)
Cytochrome c oxidase, prokaryotes (M00155)
F-type ATPase, prokaryotes and chloroplasts (M00157)
